EIF5A hypusination in Thermococcus siculi

Class: Protein modification. Proteins placed by automatic annotation (unreviewed entries).

Member: deoxyhypusine synthase (EC 2.5.1.46). Genes: dys (A3L11_08295, A0A2Z2MNM2)
  [eIF5A protein]-L-lysine + spermidine = [eIF5A protein]-deoxyhypusine + propane-1,3-diamine [RHEA:33299]
